Riboflavin biosynthesis in Streptomyces jeddahensis

Class: Cofactor biosynthesis. Proteins placed by automatic annotation (unreviewed entries).

Sub-pathway: 2-hydroxy-3-oxobutyl phosphate from D-ribulose 5-phosphate
Step 1 of 1: 3,4-dihydroxy-2-butanone-4-phosphate synthase (EC 4.1.99.12); GTP cyclohydrolase II (EC 3.5.4.25). Genes: ribBA (STSP_58820, A0A177HKT7)
  D-ribulose 5-phosphate = (2S)-2-hydroxy-3-oxobutyl phosphate + formate + H(+) [RHEA:18457]
  GTP + 4 H2O = 2,5-diamino-6-hydroxy-4-(5-phosphoribosylamino)-pyrimidine + formate + 2 phosphate + 3 H(+) [RHEA:23704]

Sub-pathway: 5-amino-6-(D-ribitylamino)uracil from GTP
Step 2 of 4: diaminohydroxyphosphoribosylaminopyrimidine deaminase (EC 3.5.4.26); 5-amino-6-(5-phosphoribosylamino)uracil reductase (EC 1.1.1.193). Genes: ribD (STSP_58850, A0A177HKC9)
  2,5-diamino-6-hydroxy-4-(5-phosphoribosylamino)-pyrimidine + H2O + H(+) = 5-amino-6-(5-phospho-D-ribosylamino)uracil + NH4(+) [RHEA:21868]
  5-amino-6-(5-phospho-D-ribitylamino)uracil + NADP(+) = 5-amino-6-(5-phospho-D-ribosylamino)uracil + NADPH + H(+) [RHEA:17845]

Sub-pathway: riboflavin from 2-hydroxy-3-oxobutyl phosphate and 5-amino-6-(D-ribitylamino)uracil
Step 1 of 2: 6,7-dimethyl-8-ribityllumazine synthase (EC 2.5.1.78). Genes: ribH (STSP_58810, A0A177HIQ9)
  (2S)-2-hydroxy-3-oxobutyl phosphate + 5-amino-6-(D-ribitylamino)uracil = 6,7-dimethyl-8-(1-D-ribityl)lumazine + phosphate + 2 H2O + H(+) [RHEA:26152]
